A KEGG organism pathway
Organism: Glaciimonas sp. PAMC28666 (Prokaryotes > Bacteria > Betaproteobacteria > Glaciimonas)
Genes are placed on KEGG's reference pathway by orthology. The organism may not use every step.

## Genes
  secY (JQN73_10025): preprotein translocase subunit SecY [K03076]
  secE (JQN73_09850): preprotein translocase subunit SecE [K03073]
  secG (JQN73_01970): preprotein translocase subunit SecG [K03075]
  secD (JQN73_12120): protein translocase subunit SecD [K03072]
  secF (JQN73_12125): protein translocase subunit SecF [K03074]
  yajC (JQN73_12115): preprotein translocase subunit YajC [K03210]
  yidC (JQN73_08390): membrane protein insertase YidC [K03217]
  secA (JQN73_06530): preprotein translocase subunit SecA [K03070; EC 7.4.2.8]
  secB (JQN73_07125): protein-export chaperone SecB [K03071]
  ffh (JQN73_10640): signal recognition particle protein [K03106; EC 3.6.5.4]
  ffs (JQN73_15455): signal recognition particle sRNA small type [K01983]
  ftsY (JQN73_05890): signal recognition particle-docking protein FtsY [K03110]
  tatA (JQN73_06130): Sec-independent protein translocase subunit TatA [K03116]
  tatB (JQN73_06125): Sec-independent protein translocase subunit TatB [K03117]
  tatC (JQN73_06120): twin-arginine translocase subunit TatC [K03118]
  lepB (JQN73_03430): signal peptidase I [K03100; EC 3.4.21.89]
  JQN73_14560: lipoprotein signal peptidase [K03101; EC 3.4.23.36]

This pathway is Protein export - Glaciimonas sp. PAMC28666.
KEGG pathway glc03060
Class: Genetic Information Processing > Folding, sorting and degradation

The protein export is the active transport of proteins from the cytoplasm to the exterior of the cell, or to the periplasmic compartment in Gram-negative bacteria. The sec dependent pathway is the general protein export system that transports newly synthesized proteins into or across the cell membrane. The translocation channel is formed from a conserved trimeric membrane protein complex, called the Sec61/SecY complex. The twin-arginine translocation (Tat) pathway is another protein transport system that transports folded proteins in bacteria, archaea, and chloroplasts. Many Tat systems comprise three functionally different membrane proteins, TatA, TatB, and TatC, but TatA and TatE seem to have overlapping functions, with TatA having by far the more important role.
